L-phenylalanine biosynthesis in Gloeothece verrucosa PCC 7822

Class: Amino-acid biosynthesis. Proteins placed by automatic annotation (unreviewed entries).

Sub-pathway: phenylpyruvate from prephenate
Step 1 of 1: prephenate dehydratase (EC 4.2.1.51). Genes: pheA (Cyan7822_2141, E0UDD0)
  prephenate + H(+) = 3-phenylpyruvate + CO2 + H2O [RHEA:21648]
